A KEGG organism pathway
Organism: Myroides odoratimimus (Prokaryotes > Bacteria > Bacteroidota > Myroides)
Derived from the reference map by orthology, which does not show that the pathway is active here.

Reactions:
* O-1-Alk-1-enyl-2-acyl-sn-glycero-3-phosphoethanolamine => 1-(1-Alkenyl)-sn-glycero-3-phosphoethanolamine. O-1-Alk-1-enyl-2-acyl-sn-glycero-3-phosphoethanolamine + H2O <=> 1-(1-Alkenyl)-sn-glycero-3-phosphoethanolamine + Carboxylate (R07379, EC 3.1.1.4). Catalysed by phospholipase A1/A2: AS202_14565.
* O-1-Alk-1-enyl-2-acyl-sn-glycero-3-phosphoethanolamine => 1-Alkenyl-2-acylglycerol. O-1-Alk-1-enyl-2-acyl-sn-glycero-3-phosphoethanolamine + H2O <=> 1-Alkenyl-2-acylglycerol + Ethanolamine phosphate (R07381, EC 3.1.4.3). Catalysed by phospholipase C: AS202_01050.
* 1-Radyl-2-acyl-sn-glycero-3-phosphocholine => 1-Organyl-2-lyso-sn-glycero-3-phosphocholine. 1-Radyl-2-acyl-sn-glycero-3-phosphocholine + H2O <=> 1-Organyl-2-lyso-sn-glycero-3-phosphocholine + Carboxylate (R07387, EC 3.1.1.4). Catalysed by phospholipase A1/A2: AS202_14565.

This pathway is Ether lipid metabolism - Myroides odoratimimus.
KEGG pathway mod00565
Class: Metabolism > Lipid metabolism
